A KEGG organism pathway
Organism: Aricia agestis (brown argus) (Eukaryotes > Animals > Insects > Lepidoptera)
Derived from the reference map by orthology, which does not show that the pathway is active here.

Interactions and regulation (reference wiring, genes placed by orthology)
* [Methionine synthase]-cob(II)alamin activates 121733516 [MTRR] by binding.

Genes
* 121733516: methionine synthase reductase-like isoform X1 [K00597; EC 1.16.1.8]
* Hcf (121726664): host cell factor 1-like [K14966]
* Jafrac1 (121729386): peroxiredoxin 1 isoform X1 [K13279; EC 1.11.1.24]

Name of this pathway: Cobalamin transport and metabolism - Aricia agestis (brown argus)
KEGG pathway aage04980
Class: Organismal Systems > Digestive system
